Pathway: Novobiocin biosynthesis - Tritonibacter scottomollicae
KEGG pathway tsco00401
Organism: Tritonibacter scottomollicae (Prokaryotes > Bacteria > Alphaproteobacteria > Tritonibacter)
Genes are placed on KEGG's reference pathway by orthology. The organism may not use every step.
Class: Metabolism > Biosynthesis of other secondary metabolites

Reactions
- L-Tyrosine <=> 3-(4-Hydroxyphenyl)pyruvate. L-Tyrosine + 2-Oxoglutarate <=> 3-(4-Hydroxyphenyl)pyruvate + L-Glutamate (R00734, EC 2.6.1.1, 2.6.1.9). Catalysed by aspartate aminotransferase: R1T40_07845; aspartate aminotransferase: R1T40_18665; histidinol-phosphate aminotransferase: R1T40_08970, hisC (R1T40_09625).
- Prephenate => 3-(4-Hydroxyphenyl)pyruvate. Prephenate + NAD+ <=> 3-(4-Hydroxyphenyl)pyruvate + CO2 + NADH + H+ (R01728, EC 1.3.1.12). Catalysed by cyclohexadieny/prephenate dehydrogenase: R1T40_09620.
